# Palmitoyl-protein thioesterase (Palmitoyl-protein thioesterase 1, PPT1, UniProt A7YWB2)

Organism: Bos taurus
EC: 3.1.2.22

## Reactions catalysed
Palmityl-CoA + Water => Palmitic acid + Coenzyme A

## Function
Removes thioester-linked fatty acyl groups such as palmitate from modified cysteine residues in proteins or peptides during lysosomal degradation. Prefers acyl chain lengths of 14 to 18 carbons.